S-adenosyl-L-methionine biosynthesis in Alkalibacterium olivapovliticus

Class: Amino-acid biosynthesis. Proteins placed by automatic annotation (unreviewed entries).

Sub-pathway: S-adenosyl-L-methionine from L-methionine
Step 1 of 1: methionine adenosyltransferase (EC 2.5.1.6). Genes: metK (CLV38_12434, A0A2T0W2D3)
  L-methionine + ATP + H2O = S-adenosyl-L-methionine + phosphate + diphosphate [RHEA:21080]
